L-glutamate biosynthesis via GLT pathway in Lichtheimia corymbifera JMRC:FSU:9682

Class: Amino-acid biosynthesis. Proteins placed by automatic annotation (unreviewed entries).

Sub-pathway: L-glutamate from 2-oxoglutarate and L-glutamine (NAD(+) route)
Step 1 of 1: glutamate synthase (NADH) (EC 1.4.1.14). Genes: LCOR_04874.1 (A0A068RU71), LCOR_06668.1 (A0A068RZK1)
  2 L-glutamate + NAD(+) = L-glutamine + 2-oxoglutarate + NADH + H(+) [RHEA:13753]
